Polypeptide chain elongation in Chryseobacterium nematophagum

Class: Protein biosynthesis. Proteins placed by automatic annotation (unreviewed entries).

Other members. Genes: efp (D1632_06755, A0A3M7TFM6)
